Lipoprotein biosynthesis (diacylglyceryl transfer) in Thiosulfatimonas sediminis

Class: Protein modification. Proteins placed by automatic annotation (unreviewed entries).

Member: phosphatidylglycerol--prolipoprotein diacylglyceryl transferase (EC 2.5.1.145). Genes: lgt (THMIRHAS_19230, A0A6F8PX56)
  L-cysteinyl-[prolipoprotein] + a 1,2-diacyl-sn-glycero-3-phospho-(1'-sn-glycerol) = an S-1,2-diacyl-sn-glyceryl-L-cysteinyl-[prolipoprotein] + sn-glycerol 1-phosphate + H(+) [RHEA:56712]
